Organism: Coccidioides immitis RS. Proteins placed by automatic annotation (unreviewed entries).

Member: glycine hydroxymethyltransferase (EC 2.1.2.1). Genes: CIMG_00924 (J3KI22), CIMG_01885 (J3KK61)
  (6R)-5,10-methylene-5,6,7,8-tetrahydrofolate + glycine + H2O = (6S)-5,6,7,8-tetrahydrofolate + L-serine [RHEA:15481]
Other members. Genes: CIMG_07671 (J3K3V8), CIMG_08202 (J3K515), CIMG_06560 (J3K8E4)

Pathway: tetrahydrofolate interconversion (one-carbon metabolism) in Coccidioides immitis RS.
